Organism: Jannaschia seohaensis. Proteins placed by automatic annotation (unreviewed entries).

Other members. Genes: BCF38_11938 (A0A2Y9B4W4)

Pathway: urate degradation (purine metabolism) in Jannaschia seohaensis.
